Pathway: Glycerolipid metabolism - Limnospira fusiformis
KEGG pathway lfs00561
Organism: Limnospira fusiformis (Prokaryotes > Bacteria > Cyanobacteriota > Limnospira)
Genes are placed on KEGG's reference pathway by orthology. The organism may not use every step.
Class: Metabolism > Lipid metabolism

[Acylglycerol degradation (module M00098, partly present)]
1) Triacylglycerol => 1,2-Diacyl-sn-glycerol. Triacylglycerol + H2O <=> 1,2-Diacyl-sn-glycerol + Fatty acid (R02250, EC 3.1.1.3). Catalysed by triacylglycerol lipase: HFV01_28055.
2) 1,2-Diacyl-sn-glycerol => 1-Acylglycerol. 1,2-Diacyl-sn-glycerol + H2O <=> 1-Acylglycerol + Fatty acid (R02687, EC 3.1.1.3). Catalysed by triacylglycerol lipase: HFV01_28055.
3) 1-Acylglycerol => Glycerol. Reaction R01351. No gene is listed for this step.

[Triacylglycerol biosynthesis (module M00089, partly present)]
1) sn-Glycerol 3-phosphate => 1-Acyl-sn-glycerol 3-phosphate. Reaction R00851. No gene is listed for this step.
2) 1-Acyl-sn-glycerol 3-phosphate => Phosphatidate. Phosphatidate + CoA <=> 1-Acyl-sn-glycerol 3-phosphate + Acyl-CoA (R02241, EC 2.3.1.51). Catalysed by 1-acyl-sn-glycerol-3-phosphate acyltransferase: HFV01_11960, HFV01_26745.
3) Phosphatidate => 1,2-Diacyl-sn-glycerol. Reaction R02239. No gene is listed for this step.
4) 1,2-Diacyl-sn-glycerol => Triacylglycerol. Triacylglycerol + CoA <=> 1,2-Diacyl-sn-glycerol + Acyl-CoA (R02251, EC 2.3.1.20). Catalysed by diacylglycerol/phytol O-acyltransferase: HFV01_12660.

[Further reactions]
* UDP-glucose => UDP-6-sulfoquinovose. UDP-glucose + Sulfite <=> UDP-6-sulfoquinovose + H2O (R05775, EC 3.13.1.1). Catalysed by UDP-sulfoquinovose synthase: HFV01_30475.
* Glycerol => sn-Glycerol 3-phosphate. ATP + Glycerol <=> ADP + sn-Glycerol 3-phosphate (R00847, EC 2.7.1.30). Catalysed by glycerol kinase: glpK (HFV01_17200).
* Acyl phosphate + sn-Glycerol 3-phosphate => 1-Acyl-sn-glycerol 3-phosphate. Acyl phosphate + sn-Glycerol 3-phosphate <=> 1-Acyl-sn-glycerol 3-phosphate + Orthophosphate (R12241, EC 2.3.1.275). Catalysed by acyl phosphate:glycerol-3-phosphate acyltransferase: plsY (HFV01_01665).
* 1,2-Diacyl-sn-glycerol => Phosphatidate. ATP + 1,2-Diacyl-sn-glycerol <=> ADP + Phosphatidate (R02240, EC 2.7.1.107). Catalysed by diacylglycerol kinase (ATP): HFV01_20920.
* 1,2-Diacyl-sn-glycerol => 3-D-Glucosyl-1,2-diacylglycerol. UDP-glucose + 1,2-Diacyl-sn-glycerol <=> UDP + 3-D-Glucosyl-1,2-diacylglycerol (R02689, EC 2.4.1.336). Catalysed by 1,2-diacylglycerol 3-beta-glucosyltransferase: HFV01_22875.
* 3-D-Glucosyl-1,2-diacylglycerol <=> 1,2-Diacyl-3-beta-D-galactosyl-sn-glycerol (R11080, EC 5.1.3.34). Catalysed by monoglucosyldiacylglycerol epimerase: HFV01_28420.
* D-Glyceraldehyde <=> D-Glycerate. D-Glyceraldehyde + NAD+ + H2O <=> D-Glycerate + NADH + H+ (R01752, EC 1.2.1.3). Catalysed by aldehyde dehydrogenase (NAD+): HFV01_30410.
* D-Glycerate => 3-Phospho-D-glycerate. ATP + D-Glycerate <=> ADP + 3-Phospho-D-glycerate (R01514, EC 2.7.1.31). Catalysed by D-glycerate 3-kinase: HFV01_11850.
* Acyl-[acyl-carrier protein] => Acyl phosphate. Acyl-[acyl-carrier protein] + Orthophosphate <=> Acyl phosphate + Acyl-carrier protein (R12240, EC 2.3.1.274). Catalysed by phosphate acyltransferase: plsX (HFV01_14935).
